Organism: Aster yellows witches-broom phytoplasma AYWB, genome GCF_000012225.1 (Mycoplasmota); 20 of 21 orthologous groups of one pathway present.

- RpsB, Ribosomal protein S2 (COG0052): AYWB_RS02715 (WP_011412833.1, 269 aa)
- RpsC, Ribosomal protein S3 (COG0092): AYWB_RS02530 (WP_011412795.1, 252 aa)
- RpsD, Ribosomal protein S4 or related protein (COG0522): AYWB_RS01120 (WP_011412523.1, 198 aa)
- RpsE, Ribosomal protein S5 (COG0098): AYWB_RS02475 (WP_041639888.1, 171 aa)
- RpsF, Ribosomal protein S6 (COG0360): AYWB_RS00015 (WP_011412287.1, 95 aa)
- RpsG, Ribosomal protein S7 (COG0049): AYWB_RS02190 (WP_011412739.1, 156 aa)
- RpsH, Ribosomal protein S8 (COG0096): AYWB_RS02490 (WP_011412787.1, 130 aa)
- RpsI, Ribosomal protein S9 (COG0103): AYWB_RS02865 (WP_011412860.1, 130 aa)
- RpsJ, Ribosomal protein S10 (COG0051): AYWB_RS02565 (WP_011412803.1, 105 aa)
- RpsK, Ribosomal protein S11 (COG0100): AYWB_RS02430 (WP_011412776.1, 128 aa)
- RpsL, Ribosomal protein S12 (COG0048): AYWB_RS02195 (WP_011412740.1, 139 aa)
- RpsM, Ribosomal protein S13 (COG0099): AYWB_RS02435 (WP_011412777.1, 126 aa)
- RpsN, Ribosomal protein S14 (COG0199): AYWB_RS02495 (WP_011412788.1, 89 aa)
- RpsO, Ribosomal protein S15P/S13E (COG0184): AYWB_RS02885 (WP_011412864.1, 74 aa)
- RpsP, Ribosomal protein S16 (COG0228): AYWB_RS01495 (WP_011412587.1, 87 aa)
- RpsQ, Ribosomal protein S17 (COG0186): AYWB_RS02515 (WP_187321656.1, 88 aa)
- RpsR, Ribosomal protein S18 (COG0238): AYWB_RS00025 (WP_011412289.1, 79 aa)
- RpsS, Ribosomal protein S19 (COG0185): AYWB_RS02540 (WP_011412797.1, 93 aa)
- RpsT, Ribosomal protein S20 (COG0268): AYWB_RS03110 (WP_011412911.1, 86 aa)
- RpsU, Ribosomal protein S21 (COG0828): AYWB_RS00530 (WP_011160972.1, 57 aa)
Not found in this genome: RpsA (COG0539)

Pathway or system: Ribosome 30S subunit.
